Citrate cycle (TCA cycle) - Nitrosococcus oceani
KEGG pathway noc00020
Organism: Nitrosococcus oceani (Prokaryotes > Bacteria > other Gammaproteobacteria > Nitrosococcus)
Genes are placed on KEGG's reference pathway by orthology. The organism may not use every step.
Class: Metabolism > Carbohydrate metabolism

The citrate cycle (TCA cycle, Krebs cycle) is an important aerobic pathway for the final steps of the oxidation of carbohydrates and fatty acids. The cycle starts with acetyl-CoA, the activated form of acetate, derived from glycolysis and pyruvate oxidation for carbohydrates and from beta oxidation of fatty acids. The two-carbon acetyl group in acetyl-CoA is transferred to the four-carbon compound of oxaloacetate to form the six-carbon compound of citrate. In a series of reactions two carbons in citrate are oxidized to CO2 and the reaction pathway supplies NADH for use in the oxidative phosphorylation and other metabolic processes. The pathway also supplies important precursor metabolites including 2-oxoglutarate. At the end of the cycle the remaining four-carbon part is transformed back to oxaloacetate. According to the genome sequence data, many organisms seem to lack genes for the full cycle, but contain genes for specific segments.

[Citrate cycle (TCA cycle, Krebs cycle) (module M00009, complete in this genome)]
1) Acetyl-CoA + Oxaloacetate <=> Citrate. Citrate + CoA <=> Acetyl-CoA + H2O + Oxaloacetate (R00351, EC 2.3.3.1, 2.3.3.5). Catalysed by citrate synthase: Noc_2628, Noc_1267.
2) Citrate <=> Isocitrate. Citrate <=> cis-Aconitate + H2O (R01325, EC 4.2.1.3). Catalysed by aconitate hydratase: Noc_1788, Noc_2707; aconitate hydratase 2 / 2-methylisocitrate dehydratase: Noc_2103. Then: Isocitrate <=> cis-Aconitate + H2O (R01900, EC 4.2.1.3). Catalysed by aconitate hydratase: Noc_1788, Noc_2707; aconitate hydratase 2 / 2-methylisocitrate dehydratase: Noc_2103. Alternatively: Citrate <=> Isocitrate (R01324, EC 4.2.1.3). Catalysed by aconitate hydratase: Noc_1788, Noc_2707; aconitate hydratase 2 / 2-methylisocitrate dehydratase: Noc_2103.
3) Isocitrate => 2-Oxoglutarate. Isocitrate + NADP+ <=> Oxalosuccinate + NADPH + H+ (R01899, EC 1.1.1.42). Catalysed by isocitrate dehydrogenase: Noc_1378. Then: Oxalosuccinate <=> 2-Oxoglutarate + CO2 (R00268, EC 1.1.1.42). Catalysed by isocitrate dehydrogenase: Noc_1378. Alternatively: Isocitrate + NADP+ <=> 2-Oxoglutarate + CO2 + NADPH + H+ (R00267, EC 1.1.1.42). Catalysed by isocitrate dehydrogenase: Noc_1378.
4) 2-Oxoglutarate + Enzyme N6-(lipoyl)lysine => [Dihydrolipoyllysine-residue succinyltransferase] S-succinyldihydrolipoyllysine. 2-Oxoglutarate + Thiamin diphosphate <=> 3-Carboxy-1-hydroxypropyl-ThPP + CO2 (R00621, EC 1.2.4.2). Catalysed by 2-oxoglutarate dehydrogenase E1 component: Noc_0111. Then: 3-Carboxy-1-hydroxypropyl-ThPP + Enzyme N6-(lipoyl)lysine <=> [Dihydrolipoyllysine-residue succinyltransferase] S-succinyldihydrolipoyllysine + Thiamin diphosphate (R03316, EC 1.2.4.2). Catalysed by 2-oxoglutarate dehydrogenase E1 component: Noc_0111. Alternatively: 2-Oxoglutarate + Enzyme N6-(lipoyl)lysine <=> [Dihydrolipoyllysine-residue succinyltransferase] S-succinyldihydrolipoyllysine + CO2 (R01700, EC 1.2.4.2). Catalysed by 2-oxoglutarate dehydrogenase E1 component: Noc_0111.
5) [Dihydrolipoyllysine-residue succinyltransferase] S-succinyldihydrolipoyllysine <=> Succinyl-CoA + Enzyme N6-(dihydrolipoyl)lysine. Succinyl-CoA + Enzyme N6-(dihydrolipoyl)lysine <=> CoA + [Dihydrolipoyllysine-residue succinyltransferase] S-succinyldihydrolipoyllysine (R02570, EC 2.3.1.61). Catalysed by 2-oxoglutarate dehydrogenase E2 component (dihydrolipoamide succinyltransferase): Noc_0112.
6) Enzyme N6-(dihydrolipoyl)lysine <=> Enzyme N6-(lipoyl)lysine. Enzyme N6-(dihydrolipoyl)lysine + NAD+ <=> Enzyme N6-(lipoyl)lysine + NADH + H+ (R07618, EC 1.8.1.4). Catalysed by dihydrolipoyl dehydrogenase: Noc_0113, Noc_1256, Noc_2109.
7) Succinyl-CoA <=> Succinate. ATP + Succinate + CoA <=> ADP + Orthophosphate + Succinyl-CoA (R00405, EC 6.2.1.5). Catalysed by succinyl-CoA synthetase alpha subunit: Noc_0714; succinyl-CoA synthetase beta subunit: Noc_0713.
8) Succinate <=> Fumarate. Quinone + Succinate <=> Hydroquinone + Fumarate (R02164, EC 1.3.5.1). Catalysed by succinate dehydrogenase flavoprotein subunit: Noc_2471; succinate dehydrogenase iron-sulfur subunit: Noc_2470; succinate dehydrogenase cytochrome b subunit: Noc_2473; succinate dehydrogenase membrane anchor subunit: Noc_2472.
9) Fumarate <=> (S)-Malate. (S)-Malate <=> Fumarate + H2O (R01082, EC 4.2.1.2). Catalysed by fumarate hydratase, class II: Noc_1627.
10) (S)-Malate <=> Oxaloacetate. (S)-Malate + NAD+ <=> Oxaloacetate + NADH + H+ (R00342, EC 1.1.1.37). Catalysed by malate dehydrogenase: Noc_2802.

[Pyruvate oxidation, pyruvate => acetyl-CoA (module M00307, complete in this genome)]
1) Pyruvate + Thiamin diphosphate => 2-(alpha-Hydroxyethyl)thiamine diphosphate. Pyruvate + Thiamin diphosphate <=> 2-(alpha-Hydroxyethyl)thiamine diphosphate + CO2 (R00014, EC 1.2.4.1). Catalysed by pyruvate dehydrogenase E1 component subunit alpha: Noc_2111; pyruvate dehydrogenase E1 component subunit beta: Noc_2110; pyruvate dehydrogenase E1 component: Noc_1254.
2) 2-(alpha-Hydroxyethyl)thiamine diphosphate + Enzyme N6-(lipoyl)lysine <=> [Dihydrolipoyllysine-residue acetyltransferase] S-acetyldihydrolipoyllysine + Thiamin diphosphate (R03270, EC 1.2.4.1). Catalysed by pyruvate dehydrogenase E1 component subunit alpha: Noc_2111; pyruvate dehydrogenase E1 component subunit beta: Noc_2110; pyruvate dehydrogenase E1 component: Noc_1254.
3) [Dihydrolipoyllysine-residue acetyltransferase] S-acetyldihydrolipoyllysine <=> Acetyl-CoA + Enzyme N6-(dihydrolipoyl)lysine. Acetyl-CoA + Enzyme N6-(dihydrolipoyl)lysine <=> CoA + [Dihydrolipoyllysine-residue acetyltransferase] S-acetyldihydrolipoyllysine (R02569, EC 2.3.1.12). Catalysed by pyruvate dehydrogenase E2 component (dihydrolipoyllysine-residue acetyltransferase): Noc_1255.
* Alternative to steps 1-3: Pyruvate => Acetyl-CoA. Pyruvate + CoA + NAD+ <=> Acetyl-CoA + CO2 + NADH + H+ (R00209, EC 1.2.1.104). Catalysed by pyruvate dehydrogenase E1 component subunit alpha: Noc_2111; pyruvate dehydrogenase E1 component subunit beta: Noc_2110; pyruvate dehydrogenase E1 component: Noc_1254; dihydrolipoyl dehydrogenase: Noc_0113, Noc_1256, Noc_2109; pyruvate dehydrogenase E2 component (dihydrolipoyllysine-residue acetyltransferase): Noc_1255.
4) Enzyme N6-(dihydrolipoyl)lysine <=> Enzyme N6-(lipoyl)lysine. Reaction R07618 (Noc_0113, Noc_1256, Noc_2109), as in step 6 of module M00009.

[Compounds on the reference map, across all species]
Pyruvate; Acetyl-CoA; 2-Oxoglutarate; Oxaloacetate; Succinate; Thiamin diphosphate; Phosphoenolpyruvate; Succinyl-CoA; Fumarate; (S)-Malate; Citrate; Isocitrate; cis-Aconitate; 2-(alpha-Hydroxyethyl)thiamine diphosphate; Oxalosuccinate; 3-Carboxy-1-hydroxypropyl-ThPP; Enzyme N6-(lipoyl)lysine; Enzyme N6-(dihydrolipoyl)lysine; [Dihydrolipoyllysine-residue succinyltransferase] S-succinyldihydrolipoyllysine; [Dihydrolipoyllysine-residue acetyltransferase] S-acetyldihydrolipoyllysine

[Modules complete in this genome]
* Citrate cycle, first carbon oxidation, oxaloacetate => 2-oxoglutarate (M00010)
* Citrate cycle, second carbon oxidation, 2-oxoglutarate => oxaloacetate (M00011)
* Citrate cycle (TCA cycle, Krebs cycle) (M00009)
* Pyruvate oxidation, pyruvate => acetyl-CoA (M00307)
* Methylcitrate cycle (M00982)

[Related pathways]
* Glycolysis / Gluconeogenesis; Ascorbate and aldarate metabolism; Fatty acid biosynthesis; Fatty acid degradation; Oxidative phosphorylation; Arginine biosynthesis; Alanine, aspartate and glutamate metabolism; Valine, leucine and isoleucine degradation; Tyrosine metabolism; D-Amino acid metabolism; Glyoxylate and dicarboxylate metabolism
